Fructose and mannose metabolism - Arcobacter defluvii
KEGG pathway adz00051
Organism: Arcobacter defluvii (Prokaryotes > Bacteria > Campylobacterota > Arcobacter)
Genes are placed on KEGG's reference pathway by orthology. The organism may not use every step.
Class: Metabolism > Carbohydrate metabolism

Reactions:
- D-Mannose 6-phosphate <=> D-Mannose 1-phosphate (R01818, EC 5.4.2.8). Catalysed by phosphomannomutase / phosphoglucomutase: ADFLV_1003, ADFLV_2332.
- D-Fructose 1,6-bisphosphate => D-Fructose 6-phosphate. D-Fructose 1,6-bisphosphate + H2O <=> D-Fructose 6-phosphate + Orthophosphate (R00762, EC 3.1.3.11). Catalysed by fructose-1,6-bisphosphatase I: fbp (ADFLV_1581).
- D-Fructose 1,6-bisphosphate <=> D-Glyceraldehyde 3-phosphate. D-Fructose 1,6-bisphosphate <=> Glycerone phosphate + D-Glyceraldehyde 3-phosphate (R01068, EC 4.1.2.13). Catalysed by fructose-bisphosphate aldolase, class II: fbaA (ADFLV_0514).
- D-Glyceraldehyde 3-phosphate <=> Glycerone phosphate (R01015, EC 5.3.1.1). Catalysed by triosephosphate isomerase (TIM): tpiA (ADFLV_2732).
- D-Fructose 1-phosphate <=> Glycerone phosphate + D-Glyceraldehyde (R02568, EC 4.1.2.13). Catalysed by fructose-bisphosphate aldolase, class II: fbaA.
- L-Fuculose 1-phosphate => (S)-Lactaldehyde + Glycerone phosphate. L-Fuculose 1-phosphate <=> Glycerone phosphate + (S)-Lactaldehyde (R02262, EC 4.1.2.17). Catalysed by L-fuculose-phosphate aldolase: ADFLV_1376.
- D-Allose 6-phosphate <=> D-Allulose 6-phosphate (R09030, EC 5.3.1.6). Catalysed by ribose 5-phosphate isomerase B: rpiB (ADFLV_0788).
